A KEGG organism pathway
Organism: Clostridium acetobutylicum EA 2018 (Prokaryotes > Bacteria > Clostridia > Clostridium)
Genes are placed on KEGG's reference pathway by orthology. The organism may not use every step.

Reactions
- 2,4-Diamino-6-nitrotoluene <=> 2,4-Diamino-6-hydroxylaminotoluene (R08034, EC 1.12.99.6, 1.2.7.4). Catalysed by anaerobic carbon-monoxide dehydrogenase catalytic subunit: CEA_G0117, CEA_G2512; hydrogenase large subunit: mbhl (CEA_P0141); hydrogenase small subunit: mbhs (CEA_P0140).

The pathway described above: Nitrotoluene degradation - Clostridium acetobutylicum EA 2018
KEGG pathway cay00633
Class: Metabolism > Xenobiotics biodegradation and metabolism
